Oxidative phosphorylation in Kineobactrum salinum

Class: Energy metabolism. Proteins placed by automatic annotation (unreviewed entries).

Member: cytochrome-c oxidase (EC 7.1.1.9). Genes: ctaD (G3T16_10585, A0A6C0U1A4), ctaD (G3T16_09850, A0A6C0U2H8)
  4 Fe(II)-[cytochrome c] + O2 + 8 H(+)(in) = 4 Fe(III)-[cytochrome c] + 2 H2O + 4 H(+)(out) [RHEA:11436]
